A KEGG organism pathway
Organism: Ramlibacter tataouinensis (Prokaryotes > Bacteria > Betaproteobacteria > Ramlibacter)
Derived from the reference map by orthology, which does not show that the pathway is active here.

## Reactions
di-trans,poly-cis-Undecaprenyl diphosphate => di-trans,poly-cis-Undecaprenyl phosphate. di-trans,poly-cis-Undecaprenyl diphosphate + H2O <=> di-trans,poly-cis-Undecaprenyl phosphate + Orthophosphate (R05627, EC 3.6.1.27). Catalysed by undecaprenyl-diphosphatase: bacA (Rta_13140), Rta_26900.

The pathway described above: Teichoic acid biosynthesis - Ramlibacter tataouinensis
KEGG pathway rta00552
Class: Metabolism > Glycan biosynthesis and metabolism

Teichoic acids (TAs) are a class of cell surface glycopolymers found in the cell wall of Gram-positive bacteria. They are anionic polymers consisting of glycerol phosphate (GroP) or ribitol phosphate (RboP) repeat units linked by phosphodiester bonds. There are two types of teichoic acids: wall teichoic acid (WTA), which is attached to peptidoglycan by a disaccharide linkage unit, and lipoteichoic acid (LTA), which is attached to the plasma membrane by the Glc-DAG anchor. The repat units of both WTA and LTA may further be modified by glycosyl residues and/or D-alanine esters, generating structural variations.
